Protein biosynthesis > translation elongation > eEF5 poly-P/G elongation factor activity > regulatory eEF5 hypusination > deoxyhypusine synthase
Solanum lycopersicum, MapMan bin assignment (PLAZA 5.0)

Identifier: 17.5.3.2.1
Parent bin: Protein biosynthesis > translation elongation > eEF5 poly-P/G elongation factor activity > regulatory eEF5 hypusination

Genes assigned to this bin (2):
- DHS (deoxyhypusine synthase)
- LOC101249422 (deoxyhypusine synthase-like)
